Organism: Thermomonospora curvata DSM 43183. Proteins placed by automatic annotation (unreviewed entries).

Sub-pathway: IMP from hypoxanthine
Step 1 of 1: hypoxanthine phosphoribosyltransferase (EC 2.4.2.8). Genes: Tcur_4506 (D1A548)
  GMP + diphosphate = guanine + 5-phospho-alpha-D-ribose 1-diphosphate [RHEA:25424]
  IMP + diphosphate = hypoxanthine + 5-phospho-alpha-D-ribose 1-diphosphate [RHEA:17973]

Pathway: IMP biosynthesis via salvage pathway (purine metabolism) in Thermomonospora curvata DSM 43183.
